Transport, Inner Membrane in Bordetella bronchialis AU3182 (part 2 of 2)
Subsystem of EMBL GEMs Bordetella bronchialis AU3182, a genome-scale metabolic model of Bordetella bronchialis AU3182. It holds 140 reactions and 135 genes.
The model file names no subsystems; reactions are grouped by the subsystem or pathway that their identifiers have in BiGG, VMH, KEGG or MetaCyc, so a group may be only a fragment of its pathway.

74. Phosphatidate transport via ABC system (n-C16:0, periplasm) (PA160abcpp)
   ATP [cytosol] + H2O [cytosol] + 1,2-dihexadecanoyl-sn-glycerol 3-phosphate [cytosol] -> ADP [cytosol] + H+ [cytosol] + Phosphate [cytosol] + 1,2-dihexadecanoyl-sn-glycerol 3-phosphate [periplasm]
   Genes: WP_066359322.1 or WP_082988563.1

75. Phosphatidate transport via ABC system (n-C16:1, periplasm) (PA161abcpp)
   ATP [cytosol] + H2O [cytosol] + 1,2-dihexadec-9-enoyl-sn-glycerol 3-phosphate [cytosol] -> ADP [cytosol] + H+ [cytosol] + Phosphate [cytosol] + 1,2-dihexadec-9-enoyl-sn-glycerol 3-phosphate [periplasm]
   Genes: WP_066359322.1 or WP_082988563.1

76. Phosphatidate transport via ABC system (n-C18:0, periplasm) (PA180abcpp)
   ATP [cytosol] + H2O [cytosol] + 1,2-dioctadecanoyl-sn-glycerol 3-phosphate [cytosol] -> ADP [cytosol] + H+ [cytosol] + Phosphate [cytosol] + 1,2-dioctadecanoyl-sn-glycerol 3-phosphate [periplasm]
   Genes: WP_066359322.1 or WP_082988563.1

77. Phosphatidate transport via ABC system (n-C18:1, periplasm) (PA181abcpp)
   ATP [cytosol] + H2O [cytosol] + 1,2-dioctadec-11-enoyl-sn-glycerol 3-phosphate [cytosol] -> ADP [cytosol] + H+ [cytosol] + Phosphate [cytosol] + 1,2-dioctadec-11-enoyl-sn-glycerol 3-phosphate [periplasm]
   Genes: WP_066359322.1 or WP_082988563.1

78. Phosphatidylethanolamine transport via ABC system (n-C12:0, periplasm) (PE120abcpp)
   ATP [cytosol] + H2O [cytosol] + Phosphatidylethanolamine (didodecanoyl, n-C12:0) [cytosol] -> ADP [cytosol] + H+ [cytosol] + Phosphate [cytosol] + Phosphatidylethanolamine (didodecanoyl, n-C12:0) [periplasm]
   Genes: WP_066359322.1 or WP_082988563.1

79. Phosphatidylethanolamine transport via ABC system (n-C14:0, periplasm) (PE140abcpp)
   ATP [cytosol] + H2O [cytosol] + Phosphatidylethanolamine (ditetradecanoyl, n-C14:0) [cytosol] -> ADP [cytosol] + H+ [cytosol] + Phosphate [cytosol] + Phosphatidylethanolamine (ditetradecanoyl, n-C14:0) [periplasm]
   Genes: WP_066359322.1 or WP_082988563.1

80. Phosphatidylethanolamine transport via ABC system (n-C14:1, periplasm) (PE141abcpp)
   ATP [cytosol] + H2O [cytosol] + Phosphatidylethanolamine (ditetradec-7-enoyl, n-C14:1) [cytosol] -> ADP [cytosol] + H+ [cytosol] + Phosphate [cytosol] + Phosphatidylethanolamine (ditetradec-7-enoyl, n-C14:1) [periplasm]
   Genes: WP_066359322.1 or WP_082988563.1

81. Phosphatidylethanolamine transport via ABC system (n-C16:0, periplasm) (PE160abcpp)
   ATP [cytosol] + H2O [cytosol] + Phosphatidylethanolamine (dihexadecanoyl, n-C16:0) [cytosol] -> ADP [cytosol] + H+ [cytosol] + Phosphate [cytosol] + Phosphatidylethanolamine (dihexadecanoyl, n-C16:0) [periplasm]
   Genes: WP_066359322.1 or WP_082988563.1

82. Phosphatidylethanolamine transport via ABC system (n-C16:1, periplasm) (PE161abcpp)
   ATP [cytosol] + H2O [cytosol] + Phosphatidylethanolamine (dihexadec-9enoyl, n-C16:1) [cytosol] -> ADP [cytosol] + H+ [cytosol] + Phosphate [cytosol] + Phosphatidylethanolamine (dihexadec-9enoyl, n-C16:1) [periplasm]
   Genes: WP_066359322.1 or WP_082988563.1

83. Phosphatidylethanolamine transport via ABC system (n-C18:0, periplasm) (PE180abcpp)
   ATP [cytosol] + H2O [cytosol] + Phosphatidylethanolamine (dioctadecanoyl, n-C18:0) [cytosol] -> ADP [cytosol] + H+ [cytosol] + Phosphate [cytosol] + Phosphatidylethanolamine (dioctadecanoyl, n-C18:0) [periplasm]
   Genes: WP_066359322.1 or WP_082988563.1

84. Phosphatidylethanolamine transport via ABC system (n-C18:1, periplasm) (PE181abcpp)
   ATP [cytosol] + H2O [cytosol] + Phosphatidylethanolamine (dioctadec-11-enoyl, n-C18:1) [cytosol] -> ADP [cytosol] + H+ [cytosol] + Phosphate [cytosol] + Phosphatidylethanolamine (dioctadec-11-enoyl, n-C18:1) [periplasm]
   Genes: WP_066359322.1 or WP_082988563.1

85. Phosphatidylglycerol transport via ABC system (n-C12:0, periplasm) (PG120abcpp)
   ATP [cytosol] + H2O [cytosol] + Phosphatidylglycerol (didodecanoyl, n-C12:0) [cytosol] -> ADP [cytosol] + H+ [cytosol] + Phosphate [cytosol] + Phosphatidylglycerol (didodecanoyl, n-C12:0) [periplasm]
   Genes: WP_066359322.1 or WP_082988563.1

86. Phosphatidylglycerol transport via ABC system (n-C14:0, periplasm) (PG140abcpp)
   ATP [cytosol] + H2O [cytosol] + Phosphatidylglycerol (ditetradecanoyl, n-C14:0) [cytosol] -> ADP [cytosol] + H+ [cytosol] + Phosphate [cytosol] + Phosphatidylglycerol (ditetradecanoyl, n-C14:0) [periplasm]
   Genes: WP_066359322.1 or WP_082988563.1

87. Phosphatidylglycerol transport via ABC system (n-C14:1, periplasm) (PG141abcpp)
   ATP [cytosol] + H2O [cytosol] + Phosphatidylglycerol (ditetradec-7-enoyl, n-C14:1) [cytosol] -> ADP [cytosol] + H+ [cytosol] + Phosphate [cytosol] + Phosphatidylglycerol (ditetradec-7-enoyl, n-C14:1) [periplasm]
   Genes: WP_066359322.1 or WP_082988563.1

88. Phosphatidylglycerol transport via ABC system (n-C16:0, periplasm) (PG160abcpp)
   ATP [cytosol] + H2O [cytosol] + Phosphatidylglycerol (dihexadecanoyl, n-C16:0) [cytosol] -> ADP [cytosol] + H+ [cytosol] + Phosphate [cytosol] + Phosphatidylglycerol (dihexadecanoyl, n-C16:0) [periplasm]
   Genes: WP_066359322.1 or WP_082988563.1

89. Phosphatidylglycerol transport via ABC system (n-C16:1, periplasm) (PG161abcpp)
   ATP [cytosol] + H2O [cytosol] + Phosphatidylglycerol (dihexadec-9-enoyl, n-C16:1) [cytosol] -> ADP [cytosol] + H+ [cytosol] + Phosphate [cytosol] + Phosphatidylglycerol (dihexadec-9-enoyl, n-C16:1) [periplasm]
   Genes: WP_066359322.1 or WP_082988563.1

90. Phosphatidylglycerol transport via ABC system (n-C18:0, periplasm) (PG180abcpp)
   ATP [cytosol] + H2O [cytosol] + Phosphatidylglycerol (dioctadecanoyl, n-C18:0) [cytosol] -> ADP [cytosol] + H+ [cytosol] + Phosphate [cytosol] + Phosphatidylglycerol (dioctadecanoyl, n-C18:0) [periplasm]
   Genes: WP_066359322.1 or WP_082988563.1

91. Phosphatidylglycerol transport via ABC system (n-C18:1, periplasm) (PG181abcpp)
   ATP [cytosol] + H2O [cytosol] + Phosphatidylglycerol (dioctadec-11-enoyl, n-C18:1) [cytosol] -> ADP [cytosol] + H+ [cytosol] + Phosphate [cytosol] + Phosphatidylglycerol (dioctadec-11-enoyl, n-C18:1) [periplasm]
   Genes: WP_066359322.1 or WP_082988563.1

92. Phosphatidylglycerophosphate transport via ABC system (n-C12:0, periplasm) (PGP120abcpp)
   ATP [cytosol] + H2O [cytosol] + Phosphatidylglycerophosphate (didodecanoyl, n-C12:0) [cytosol] -> ADP [cytosol] + H+ [cytosol] + Phosphate [cytosol] + Phosphatidylglycerophosphate (didodecanoyl, n-C12:0) [periplasm]
   Genes: WP_066359322.1 or WP_082988563.1

93. Phosphatidylglycerophosphate transport via ABC system (n-C14:0, periplasm) (PGP140abcpp)
   ATP [cytosol] + H2O [cytosol] + Phosphatidylglycerophosphate (ditetradecanoyl, n-C14:0) [cytosol] -> ADP [cytosol] + H+ [cytosol] + Phosphate [cytosol] + Phosphatidylglycerophosphate (ditetradecanoyl, n-C14:0) [periplasm]
   Genes: WP_066359322.1 or WP_082988563.1

94. Phosphatidylglycerophosphate transport via ABC system (n-C14:1, periplasm) (PGP141abcpp)
   ATP [cytosol] + H2O [cytosol] + Phosphatidylglycerophosphate (ditetradec-7-enoyl, n-C14:1) [cytosol] -> ADP [cytosol] + H+ [cytosol] + Phosphate [cytosol] + Phosphatidylglycerophosphate (ditetradec-7-enoyl, n-C14:1) [periplasm]
   Genes: WP_066359322.1 or WP_082988563.1

95. Phosphatidylglycerophosphate transport via ABC system (n-C16:0, periplasm) (PGP160abcpp)
   ATP [cytosol] + H2O [cytosol] + Phosphatidylglycerophosphate (dihexadecanoyl, n-C16:0) [cytosol] -> ADP [cytosol] + H+ [cytosol] + Phosphate [cytosol] + Phosphatidylglycerophosphate (dihexadecanoyl, n-C16:0) [periplasm]
   Genes: WP_066359322.1 or WP_082988563.1

96. Phosphatidylglycerophosphate transport via ABC system (n-C16:1, periplasm) (PGP161abcpp)
   ATP [cytosol] + H2O [cytosol] + Phosphatidylglycerophosphate (dihexadec-9-enoyl, n-C16:1) [cytosol] -> ADP [cytosol] + H+ [cytosol] + Phosphate [cytosol] + Phosphatidylglycerophosphate (dihexadec-9-enoyl, n-C16:1) [periplasm]
   Genes: WP_066359322.1 or WP_082988563.1

97. Phosphatidylglycerophosphate transport via ABC system (n-C18:0, periplasm) (PGP180abcpp)
   ATP [cytosol] + H2O [cytosol] + Phosphatidylglycerophosphate (dioctadecanoyl, n-C18:0) [cytosol] -> ADP [cytosol] + H+ [cytosol] + Phosphate [cytosol] + Phosphatidylglycerophosphate (dioctadecanoyl, n-C18:0) [periplasm]
   Genes: WP_066359322.1 or WP_082988563.1

98. Phosphatidylglycerophosphate transport via ABC system (n-C18:1, periplasm) (PGP181abcpp)
   ATP [cytosol] + H2O [cytosol] + Phosphatidylglycerophosphate (dioctadec-11-enoyl, n-C18:1) [cytosol] -> ADP [cytosol] + H+ [cytosol] + Phosphate [cytosol] + Phosphatidylglycerophosphate (dioctadec-11-enoyl, n-C18:1) [periplasm]
   Genes: WP_066359322.1 or WP_082988563.1

99. L-phenylalanine reversible transport via proton symport (periplasm) (PHEt2rpp)
   H+ [periplasm] + L-Phenylalanine [periplasm] <-> H+ [cytosol] + L-Phenylalanine [cytosol]
   Genes: WP_066357825.1

100. Phosphate transport in via three Na+ symporter (periplasm) (PIt7ipp)
   3 Sodium [periplasm] + Phosphate [periplasm] -> 3 Sodium [cytosol] + Phosphate [cytosol]
   Genes: WP_066352728.1

101. H+/Propionate symporter (periplasm) (PPAt2pp)
   H+ [periplasm] + Propionate (n-C3:0) [periplasm] -> H+ [cytosol] + Propionate (n-C3:0) [cytosol]
   Genes: WP_082993750.1

102. Na+/Propionate symporter (periplasm) (PPAt4pp)
   Sodium [periplasm] + Propionate (n-C3:0) [periplasm] -> Sodium [cytosol] + Propionate (n-C3:0) [cytosol]
   Genes: WP_082993750.1

103. L-proline transport via ABC system (periplasm) (PROabcpp)
   ATP [cytosol] + H2O [cytosol] + L-Proline [periplasm] -> ADP [cytosol] + H+ [cytosol] + Phosphate [cytosol] + L-Proline [cytosol]
   Genes: (WP_066344622.1 and WP_066344627.1 and WP_082993515.1) or (WP_066344622.1 and WP_066344629.1 and WP_082993515.1) or (WP_066356130.1 and WP_066356131.1 and WP_066356136.1 and WP_082993793.1)

104. L-proline reversible transport via proton symport (periplasm) (PROt2rpp)
   H+ [periplasm] + L-Proline [periplasm] <-> H+ [cytosol] + L-Proline [cytosol]
   Genes: WP_082988491.1

105. L-Prolinylglycine (Pro-Gly) transport via ABC system (periplasm) (PROGLYabcpp)
   ATP [cytosol] + H2O [cytosol] + L-Prolinylglycine [periplasm] -> ADP [cytosol] + H+ [cytosol] + Phosphate [cytosol] + L-Prolinylglycine [cytosol]
   Genes: (WP_066344961.1 and WP_066350770.1 and WP_066353574.1 and WP_066353858.1 and WP_066356341.1) or (WP_066350216.1 and WP_066350770.1 and WP_066350772.1 and WP_066353852.1 and WP_066353858.1) or (WP_066350770.1 and WP_066350772.1 and WP_066353498.1 and WP_066353852.1 and WP_066353858.1) or (WP_066350770.1 and WP_066350772.1 and WP_066353572.1 and WP_066353852.1 and WP_066353858.1)

106. Putrescine transport via ABC system (periplasm) (PTRCabcpp), EC 3.6.3.31
   ATP [cytosol] + H2O [cytosol] + Putrescine [periplasm] -> ADP [cytosol] + H+ [cytosol] + Phosphate [cytosol] + Putrescine [cytosol]
   Genes: WP_066353332.1 or (WP_066347856.1 and WP_066353332.1 and WP_066357707.1 and WP_082987924.1) or (WP_066352360.1 and WP_066352527.1 and WP_066352529.1 and WP_066352531.1) or (WP_066352527.1 and WP_066352529.1 and WP_066352531.1 and WP_066352536.1)

107. Pyruvate reversible transport via proton symport (periplasm) (PYRt2rpp)
   H+ [periplasm] + Pyruvate [periplasm] <-> H+ [cytosol] + Pyruvate [cytosol]
   Genes: WP_082993750.1

108. Pyruvate transport via sodium symport (PYRt4pp)
   Sodium [periplasm] + Pyruvate [periplasm] -> Sodium [cytosol] + Pyruvate [cytosol]
   Genes: WP_082993750.1

109. Salmochelin S4 transport via ABC system periplasm (SALCHS4abcpp)
   ATP [cytosol] + H2O [cytosol] + Salmochelin-S4 [cytosol] -> ADP [cytosol] + H+ [cytosol] + Phosphate [cytosol] + Salmochelin-S4 [periplasm]
   Genes: WP_066344617.1

110. Shikimate transport in via proton symport (periplasm) (SKMt2pp)
   H+ [periplasm] + Shikimate [periplasm] -> H+ [cytosol] + Shikimate [cytosol]
   Genes: WP_066353201.1

111. Sulfite transport via ABC system (periplasm) (SO3abcpp)
   ATP [cytosol] + H2O [cytosol] + Sulfite [periplasm] -> ADP [cytosol] + H+ [cytosol] + Phosphate [cytosol] + Sulfite [cytosol]
   Genes: WP_066353071.1 and WP_066353076.1 and WP_066353077.1 and WP_082988303.1

112. Spermidine transport via ABC system (periplasm) (SPMDabcpp), EC 3.6.3.31
   ATP [cytosol] + H2O [cytosol] + Spermidine [periplasm] -> ADP [cytosol] + H+ [cytosol] + Phosphate [cytosol] + Spermidine [cytosol]
   Genes: WP_066347856.1 and WP_066353332.1 and WP_066357707.1 and WP_082987924.1

113. Succinate transport via proton symport (2 H) (periplasm) (SUCCt2_2pp)
   2 H+ [periplasm] + Succinate [periplasm] -> 2 H+ [cytosol] + Succinate [cytosol]
   Genes: WP_066352417.1

114. Taurine transport via ABC system (periplasm) (TAURabcpp), EC 3.6.3.36
   ATP [cytosol] + H2O [cytosol] + Taurine [periplasm] -> ADP [cytosol] + H+ [cytosol] + Phosphate [cytosol] + Taurine [cytosol]
   Genes: (WP_066343905.1 and WP_066346075.1 and WP_082988047.1) or (WP_066354063.1 and WP_066354067.1 and WP_066359406.1) or (WP_066354063.1 and WP_066354067.1 and WP_082993514.1) or (WP_066354063.1 and WP_066354952.1 and WP_066359406.1) or (WP_066354063.1 and WP_066357730.1 and WP_066359406.1) or (WP_066354063.1 and WP_066359406.1 and WP_082988170.1)

115. L-tryptophan reversible transport via proton symport (periplasm) (TRPt2rpp)
   H+ [periplasm] + L-Tryptophan [periplasm] <-> H+ [cytosol] + L-Tryptophan [cytosol]
   Genes: WP_066357825.1

116. L-tyrosine reversible transport via proton symport (periplasm) (TYRt2rpp)
   H+ [periplasm] + L-Tyrosine [periplasm] <-> H+ [cytosol] + L-Tyrosine [cytosol]
   Genes: WP_066357825.1

117. UHBZ1t LPAREN pp RPAREN (UHBZ1t_pp)
   H+ [periplasm] + 4-Hydroxybenzoate [periplasm] <-> 4-Hydroxybenzoate [cytosol] + H+ [cytosol]
   Genes: WP_066350979.1

118. Uracil transport in via proton symport (periplasm) (URAt2pp)
   H+ [periplasm] + Uracil [periplasm] -> H+ [cytosol] + Uracil [cytosol]
   Genes: WP_066345628.1

119. L-valine transport via ABC system (periplasm) (VALabcpp)
   ATP [cytosol] + H2O [cytosol] + L-Valine [periplasm] -> ADP [cytosol] + H+ [cytosol] + Phosphate [cytosol] + L-Valine [cytosol]
   Genes: (WP_066356130.1 and WP_066356131.1 and WP_066356136.1 and WP_082993793.1) or (WP_066349173.1 and WP_066349176.1 and WP_066349187.1 and WP_066349189.1 and WP_066351969.1) or (WP_066349176.1 and WP_066349181.1 and WP_066349187.1 and WP_066349189.1 and WP_066350323.1) or (WP_066349176.1 and WP_066349181.1 and WP_066349187.1 and WP_066349189.1 and WP_066351976.1) or (WP_066349176.1 and WP_066349187.1 and WP_066349189.1 and WP_066350323.1 and WP_066351969.1) or (WP_066351966.1 and WP_066353385.1 and WP_066353390.1 and WP_066356697.1 and WP_066359586.1)

120. Vanillateproton symport transport (VANKpp)
   H+ [periplasm] + Vanillate [periplasm] <-> H+ [cytosol] + Vanillate [cytosol]
   Genes: WP_066349739.1

121. Xanthine transport in via proton symport (periplasm) (XANt2pp)
   H+ [periplasm] + Xanthine [periplasm] -> H+ [cytosol] + Xanthine [cytosol]
   Genes: WP_066350183.1

122. L-arabinose transport via proton symport (periplasm) (ARBt2rpp)
   L-Arabinose [periplasm] + H+ [periplasm] <-> L-Arabinose [cytosol] + H+ [cytosol]

123. L-arabinose transport via proton antiport (periplasm) (ARBt3ipp)
   L-Arabinose [cytosol] + H+ [periplasm] -> H+ [cytosol] + L-Arabinose [periplasm]
   Genes: WP_066343691.1

124. Chromate transport via ABC system (periplasm) (CRO4abcpp)
   ATP [cytosol] + H2O [cytosol] + Chromate [periplasm] -> ADP [cytosol] + H+ [cytosol] + Phosphate [cytosol] + Chromate [cytosol]
   Genes: WP_066353071.1 and WP_066353076.1 and WP_066353077.1 and WP_082988303.1

125. Chromate transport out via proton antiport (cytoplasm to periplasm) (CRO4t3pp)
   H+ [periplasm] + Chromate [cytosol] -> H+ [cytosol] + Chromate [periplasm]
   Genes: WP_066343065.1 and WP_066343067.1

126. L-cysteine export via ABC system (cytoplasm to periplasm) (CYSabc2pp), EC 3.6.3.21
   ATP [cytosol] + L-Cysteine [cytosol] + H2O [cytosol] -> ADP [cytosol] + H+ [cytosol] + Phosphate [cytosol] + L-Cysteine [periplasm]
   Genes: (WP_066348679.1 and WP_082993593.1) or (WP_066349233.1 and WP_082993593.1)

127. L-cysteine uptake via ABC system (periplasm) (CYSabcpp), EC 3.6.3.21
   ATP [cytosol] + H2O [cytosol] + L-Cysteine [periplasm] -> ADP [cytosol] + L-Cysteine [cytosol] + H+ [cytosol] + Phosphate [cytosol]
   Genes: WP_066343294.1 and WP_066346169.1 and WP_066354021.1

128. L-cysteine export via facilitated transport (CYStpp)
   L-Cysteine [cytosol] -> L-Cysteine [periplasm]
   Genes: WP_066346109.1 or WP_066355602.1

129. D-arabinose transport via proton symport (periplasm) (DARBt2rpp)
   H+ [periplasm] + D Arabinose [periplasm] -> H+ [cytosol] + D Arabinose [cytosol]

130. D-arabinose transport via proton antiport (periplasm) (DARBt3ipp)
   H+ [periplasm] + D Arabinose [cytosol] -> H+ [cytosol] + D Arabinose [periplasm]
   Genes: WP_066343691.1 or WP_082993736.1

131. Glutathione export via ABC system (cytoplasm to periplasm) (GTHRDabc2pp)
   ATP [cytosol] + Reduced glutathione [cytosol] + H2O [cytosol] -> ADP [cytosol] + H+ [cytosol] + Phosphate [cytosol] + Reduced glutathione [periplasm]
   Genes: WP_082993606.1 or (WP_066348679.1 and WP_082993593.1) or (WP_066349233.1 and WP_082993593.1)

132. Reduced glutathione via ABC system (periplasm) (GTHRDabcpp)
   ATP [cytosol] + H2O [cytosol] + Reduced glutathione [periplasm] -> ADP [cytosol] + Reduced glutathione [cytosol] + H+ [cytosol] + Phosphate [cytosol]
   Genes: (WP_066346835.1 and WP_066346843.1 and WP_066346845.1 and WP_066350762.1) or (WP_066346835.1 and WP_066346843.1 and WP_066346845.1 and WP_066358436.1)

133. Indole transport via proton symport, irreversible (periplasm) (INDOLEt2pp)
   H+ [cytosol] + Indole [cytosol] -> H+ [periplasm] + Indole [periplasm]
   Genes: WP_066350644.1 or (WP_066350641.1 and WP_066350644.1) or (WP_066348668.1 and WP_066350641.1 and WP_066350644.1) or (WP_066348668.1 and WP_066350644.1 and WP_066353742.1)

134. Indole transport via proton symport, reversible (periplasm) (INDOLEt2rpp)
   H+ [periplasm] + Indole [periplasm] <-> H+ [cytosol] + Indole [cytosol]

135. L-lysine transport via ABC system (periplasm) (LYSabcpp), EC 3.6.3.21
   ATP [cytosol] + H2O [cytosol] + L-Lysine [periplasm] -> ADP [cytosol] + H+ [cytosol] + L-Lysine [cytosol] + Phosphate [cytosol]
   Genes: WP_066342734.1 and WP_066348641.1

136. L-lysine transport out via proton antiport (cytoplasm to periplasm) (LYSt3pp)
   L-Lysine [cytosol] + H+ [periplasm] -> H+ [cytosol] + L-Lysine [periplasm]
   Genes: WP_066342790.1

137. Melibiose transport in via symport (periplasm) (MELIBt2pp)
   H+ [periplasm] + Melibiose [periplasm] -> H+ [cytosol] + Melibiose [cytosol]

138. Melibiose transport in via antiport (periplasm) (MELIBt3ipp)
   Melibiose [cytosol] + H+ [periplasm] -> H+ [cytosol] + Melibiose [periplasm]
   Genes: WP_066343691.1

139. L-threonine transport via ABC system (periplasm) (THRabcpp)
   ATP [cytosol] + H2O [cytosol] + L-Threonine [periplasm] -> ADP [cytosol] + H+ [cytosol] + Phosphate [cytosol] + L-Threonine [cytosol]
   Genes: (WP_066349173.1 and WP_066349176.1 and WP_066349187.1 and WP_066349189.1 and WP_066351969.1) or (WP_066349176.1 and WP_066349181.1 and WP_066349187.1 and WP_066349189.1 and WP_066350323.1) or (WP_066349176.1 and WP_066349181.1 and WP_066349187.1 and WP_066349189.1 and WP_066351976.1) or (WP_066349176.1 and WP_066349187.1 and WP_066349189.1 and WP_066350323.1 and WP_066351969.1)

140. L-threonine efflux transport via proton antiport (periplasm) (THRt2pp)
   L-Threonine [cytosol] + H+ [periplasm] -> H+ [cytosol] + L-Threonine [periplasm]
   Genes: WP_066344326.1